Organism: Melghirimyces algeriensis. Proteins placed by automatic annotation (unreviewed entries).

Sub-pathway: FAD from FMN
Step 1 of 1: FAD synthase (EC 2.7.7.2); riboflavin kinase (EC 2.7.1.26). Genes: SAMN06264849_103105 (A0A521C3D3)
  FMN + ATP + H(+) = FAD + diphosphate [RHEA:17237]
  riboflavin + ATP = FMN + ADP + H(+) [RHEA:14357]

Pathway: FAD biosynthesis (cofactor biosynthesis) in Melghirimyces algeriensis.
